IMP biosynthesis via de novo pathway in Maricaulis maris MCS10

Class: Purine metabolism. Proteins placed by automatic annotation (unreviewed entries).

Sub-pathway: IMP from 5-formamido-1-(5-phospho-D-ribosyl)imidazole-4-carboxamide
Step 1 of 1: IMP cyclohydrolase (EC 3.5.4.10); phosphoribosylaminoimidazolecarboxamide formyltransferase (EC 2.1.2.3). Genes: purH (Mmar10_2928, Q0AKI4)
  IMP + H2O = 5-formamido-1-(5-phospho-D-ribosyl)imidazole-4-carboxamide [RHEA:18445]
  (6R)-10-formyltetrahydrofolate + 5-amino-1-(5-phospho-beta-D-ribosyl)imidazole-4-carboxamide = 5-formamido-1-(5-phospho-D-ribosyl)imidazole-4-carboxamide + (6S)-5,6,7,8-tetrahydrofolate [RHEA:22192]

Sub-pathway: N(1)-(5-phospho-D-ribosyl)glycinamide from 5-phospho-alpha-D-ribose 1-diphosphate
Step 1 of 2: amidophosphoribosyltransferase (EC 2.4.2.14). Genes: purF (Mmar10_1205, Q0AQD9)
  5-phospho-beta-D-ribosylamine + L-glutamate + diphosphate = 5-phospho-alpha-D-ribose 1-diphosphate + L-glutamine + H2O [RHEA:14905]
Step 2 of 2: phosphoribosylamine--glycine ligase (EC 6.3.4.13). Genes: purD (Mmar10_0627, Q0AS17)
  5-phospho-beta-D-ribosylamine + glycine + ATP = N(1)-(5-phospho-beta-D-ribosyl)glycinamide + ADP + phosphate + H(+) [RHEA:17453]

Sub-pathway: N(2)-formyl-N(1)-(5-phospho-D-ribosyl)glycinamide from N(1)-(5-phospho-D-ribosyl)glycinamide (10-formyl THF route)
Step 1 of 1: phosphoribosylglycinamide formyltransferase 1 (EC 2.1.2.2). Genes: purN (Mmar10_1246, Q0AQ99)
  N(1)-(5-phospho-beta-D-ribosyl)glycinamide + (6R)-10-formyltetrahydrofolate = N(2)-formyl-N(1)-(5-phospho-beta-D-ribosyl)glycinamide + (6S)-5,6,7,8-tetrahydrofolate + H(+) [RHEA:15053]

Sub-pathway: 5-amino-1-(5-phospho-D-ribosyl)imidazole from N(2)-formyl-N(1)-(5-phospho-D-ribosyl)glycinamide
Step 1 of 2: phosphoribosylformylglycinamidine synthase (EC 6.3.5.3). Genes: purS (Mmar10_1031, Q0AQW3), purL (Mmar10_1027, Q0AQW7)
  N(2)-formyl-N(1)-(5-phospho-beta-D-ribosyl)glycinamide + L-glutamine + ATP + H2O = 2-formamido-N(1)-(5-O-phospho-beta-D-ribosyl)acetamidine + L-glutamate + ADP + phosphate + H(+) [RHEA:17129]
Step 1 of 2: phosphoribosylformylglycinamidine synthase (EC 6.3.5.3); glutaminase (EC 3.5.1.2). Genes: purQ (Mmar10_1030, Q0AQW4)
  N(2)-formyl-N(1)-(5-phospho-beta-D-ribosyl)glycinamide + L-glutamine + ATP + H2O = 2-formamido-N(1)-(5-O-phospho-beta-D-ribosyl)acetamidine + L-glutamate + ADP + phosphate + H(+) [RHEA:17129]
  L-glutamine + H2O = L-glutamate + NH4(+) [RHEA:15889]
Step 2 of 2: phosphoribosylformylglycinamidine cyclo-ligase (EC 6.3.3.1). Genes: purM (Mmar10_1247, Q0AQ98)
  2-formamido-N(1)-(5-O-phospho-beta-D-ribosyl)acetamidine + ATP = 5-amino-1-(5-phospho-beta-D-ribosyl)imidazole + ADP + phosphate + H(+) [RHEA:23032]

Sub-pathway: 5-amino-1-(5-phospho-D-ribosyl)imidazole-4-carboxylate from 5-amino-1-(5-phospho-D-ribosyl)imidazole (N5-CAIR route)
Step 1 of 2: 5-(carboxyamino)imidazole ribonucleotide synthase (EC 6.3.4.18). Genes: purK (Mmar10_2566, Q0ALJ1)
  5-amino-1-(5-phospho-beta-D-ribosyl)imidazole + hydrogencarbonate + ATP = 5-carboxyamino-1-(5-phospho-D-ribosyl)imidazole + ADP + phosphate + 2 H(+) [RHEA:19317]
Step 2 of 2: 5-(carboxyamino)imidazole ribonucleotide mutase (EC 5.4.99.18). Genes: purE (Mmar10_2567, Q0ALJ0)
  5-carboxyamino-1-(5-phospho-D-ribosyl)imidazole + H(+) = 5-amino-1-(5-phospho-D-ribosyl)imidazole-4-carboxylate [RHEA:13193]

Sub-pathway: 5-amino-1-(5-phospho-D-ribosyl)imidazole-4-carboxamide from 5-amino-1-(5-phospho-D-ribosyl)imidazole-4-carboxylate
Step 2 of 2: adenylosuccinate lyase (EC 4.3.2.2). Genes: Mmar10_1036 (Q0AQV8)
  (2S)-2-[5-amino-1-(5-phospho-beta-D-ribosyl)imidazole-4-carboxamido]succinate = 5-amino-1-(5-phospho-beta-D-ribosyl)imidazole-4-carboxamide + fumarate [RHEA:23920]
  N(6)-(1,2-dicarboxyethyl)-AMP = fumarate + AMP [RHEA:16853]
